2259134.3 (emmamglass/PATHGENN): Phosphonate and phosphinate metabolism
Organism: Sutterella megalosphaeroides
3 reactions and 3 genes.
The model file names no subsystems; reactions are grouped by the subsystem or pathway that their identifiers have in BiGG, VMH, KEGG or MetaCyc, so a group may be only a fragment of its pathway.
Gene identifiers with a prefix, such as bos:BSY19_940, appear to be sequence matches in KEGG and can belong to other species.

1. Phosphonoacetate phosphonohydrolase (rxn00228_c), EC 3.11.1.2
   Fosfonet + H2O -> Phosphate + Acetate + H+  (cytosol)
   Genes: bos:BSY19_940

2. (2-Aminoethyl)phosphonate:pyruvate aminotransferase (rxn02900_c), EC 2.6.1.37
   Ciliatine + Pyruvate <-> Phosphonoacetaldehyde + L-Alanine  (cytosol)
   Genes: sutt:SUTMEG_18310

3. 2-Phosphonoacetaldehyde phosphonohydrolase (rxn00537_c), EC 3.11.1.1
   Phosphonoacetaldehyde + H2O -> Phosphate + H+ + Acetaldehyde  (cytosol)
   Genes: sutt:SUTMEG_18320

Genes: bos:BSY19_940, sutt:SUTMEG_18310, sutt:SUTMEG_18320